D-ribose degradation in Faunimonas pinastri

Class: Carbohydrate metabolism. Proteins placed by automatic annotation (unreviewed entries).

Sub-pathway: D-ribose 5-phosphate from beta-D-ribopyranose
Step 2 of 2: ribokinase (EC 2.7.1.15). Genes: rbsK (SAMN05216548_101318, A0A1H9A3Q5), rbsK (SAMN05216548_104242, A0A1H9FXN6)
  D-ribose + ATP = D-ribose 5-phosphate + ADP + H(+) [RHEA:13697]
